Organism: Helianthus annuus
Source: MapMan bin assignment (PLAZA 5.0)

Genes assigned to this bin (1):
- HanXRQChr09g0247601

MapMan bin: Redox homeostasis > glutathione-based redox regulation > glutathione degradation > deaminated-glutathione amidase
Identifier: 10.3.2.3
Parent bin: Redox homeostasis > glutathione-based redox regulation > glutathione degradation
